Peptidoglycan biosynthesis in Streptococcus minor

Class: Cell wall biogenesis. Proteins placed by automatic annotation (unreviewed entries).

Member: tetrahydrofolate synthase (EC 6.3.2.17). Genes: EII38_01600 (A0A3P1VFM5)
  (6S)-5,6,7,8-tetrahydrofolyl-(gamma-L-Glu)(n) + L-glutamate + ATP = (6S)-5,6,7,8-tetrahydrofolyl-(gamma-L-Glu)(n+1) + ADP + phosphate + H(+) [RHEA:10580]
Member: D-alanine--D-alanine ligase (EC 6.3.2.4). Genes: ddl (EII38_02815, A0A3P1VGB4)
  2 D-alanine + ATP = D-alanyl-D-alanine + ADP + phosphate + H(+) [RHEA:11224]
Member: UDP-N-acetylmuramate dehydrogenase (EC 1.3.1.98). Genes: murB (EII38_01245, A0A3P1VG27)
  UDP-N-acetyl-alpha-D-muramate + NADP(+) = UDP-N-acetyl-3-O-(1-carboxyvinyl)-alpha-D-glucosamine + NADPH + H(+) [RHEA:12248]
Member: glutamate racemase (EC 5.1.1.3). Genes: racE (EII38_03420, A0A3P1VED8)
  L-glutamate = D-glutamate [RHEA:12813]
Member: UDP-N-acetylmuramoyl-L-alanine--D-glutamate ligase (EC 6.3.2.9). Genes: murD (EII38_07525, A0A3P1VBI9)
  UDP-N-acetyl-alpha-D-muramoyl-L-alanine + D-glutamate + ATP = UDP-N-acetyl-alpha-D-muramoyl-L-alanyl-D-glutamate + ADP + phosphate + H(+) [RHEA:16429]
Member: UDP-N-acetylmuramoyl-L-alanyl-D-glutamate--L-lysine ligase (EC 6.3.2.7). Genes: murE (EII38_02575, A0A3P1VEL7)
  UDP-N-acetyl-alpha-D-muramoyl-L-alanyl-D-glutamate + L-lysine + ATP = UDP-N-acetyl-alpha-D-muramoyl-L-alanyl-gamma-D-glutamyl-L-lysine + ADP + phosphate + H(+) [RHEA:17969]
Member: UDP-N-acetylglucosamine 1-carboxyvinyltransferase (EC 2.5.1.7). Genes: murA (EII38_03895, A0A3P1VCJ8), murA (EII38_00120, A0A3P1VEQ6)
  phosphoenolpyruvate + UDP-N-acetyl-alpha-D-glucosamine = UDP-N-acetyl-3-O-(1-carboxyvinyl)-alpha-D-glucosamine + phosphate [RHEA:18681]
Member: phospho-N-acetylmuramoyl-pentapeptide-transferase (EC 2.7.8.13). Genes: mraY (EII38_03275, A0A3P1VDE5)
  UDP-N-acetyl-alpha-D-muramoyl-L-alanyl-gamma-D-glutamyl-L-lysyl-D-alanyl-D-alanine + di-trans,octa-cis-undecaprenyl phosphate = Mur2Ac(oyl-L-Ala-gamma-D-Glu-L-Lys-D-Ala-D-Ala)-di-trans,octa-cis-undecaprenyl diphosphate + UMP [RHEA:21920]
Member: undecaprenyldiphospho-muramoylpentapeptide beta-N-acetylglucosaminyltransferase (EC 2.4.1.227). Genes: murG (EII38_07530, A0A3P1VAE6)
  Mur2Ac(oyl-L-Ala-gamma-D-Glu-L-Lys-D-Ala-D-Ala)-di-trans,octa-cis-undecaprenyl diphosphate + UDP-N-acetyl-alpha-D-glucosamine = beta-D-GlcNAc-(1->4)-Mur2Ac(oyl-L-Ala-gamma-D-Glu-L-Lys-D-Ala-D-Ala)-di-trans,octa-cis-undecaprenyl diphosphate + UDP + H(+) [RHEA:23192]
Member: UDP-N-acetylmuramate--L-alanine ligase (EC 6.3.2.8). Genes: murC (EII38_03360, A0A3P1VHE5)
  UDP-N-acetyl-alpha-D-muramate + L-alanine + ATP = UDP-N-acetyl-alpha-D-muramoyl-L-alanine + ADP + phosphate + H(+) [RHEA:23372]
Member: UDP-N-acetylmuramoyl-tripeptide--D-alanyl-D-alanine ligase (EC 6.3.2.10). Genes: murF (EII38_02805, A0A3P1VES0)
  D-alanyl-D-alanine + UDP-N-acetyl-alpha-D-muramoyl-L-alanyl-gamma-D-glutamyl-meso-2,6-diaminopimelate + ATP = UDP-N-acetyl-alpha-D-muramoyl-L-alanyl-gamma-D-glutamyl-meso-2,6-diaminopimeloyl-D-alanyl-D-alanine + ADP + phosphate + H(+) [RHEA:28374]
  UDP-N-acetyl-alpha-D-muramoyl-L-alanyl-gamma-D-glutamyl-L-lysine + D-alanyl-D-alanine + ATP = UDP-N-acetyl-alpha-D-muramoyl-L-alanyl-gamma-D-glutamyl-L-lysyl-D-alanyl-D-alanine + ADP + phosphate + H(+) [RHEA:16085]
Member: lipid II isoglutaminyl synthase (glutamine-hydrolyzing) (EC 6.3.5.13); glutaminase (EC 3.5.1.2). Genes: gatD (EII38_02080, A0A3P1VFW0)
  beta-D-GlcNAc-(1->4)-Mur2Ac(oyl-L-Ala-gamma-D-Glu-L-Lys-D-Ala-D-Ala)-di-trans,octa-cis-undecaprenyl diphosphate + L-glutamine + ATP + H2O = beta-D-GlcNAc-(1->4)-Mur2Ac(oyl-L-Ala-D-isoglutaminyl-L-Lys-D-Ala-D-Ala)-di-trans,octa-cis-undecaprenyl diphosphate + L-glutamate + ADP + phosphate + H(+) [RHEA:57928]
  L-glutamine + H2O = L-glutamate + NH4(+) [RHEA:15889]
Member: lipid II isoglutaminyl synthase (glutamine-hydrolyzing) (EC 6.3.5.13). Genes: murT (EII38_02075, A0A3P1VG90)
  beta-D-GlcNAc-(1->4)-Mur2Ac(oyl-L-Ala-gamma-D-Glu-L-Lys-D-Ala-D-Ala)-di-trans,octa-cis-undecaprenyl diphosphate + L-glutamine + ATP + H2O = beta-D-GlcNAc-(1->4)-Mur2Ac(oyl-L-Ala-D-isoglutaminyl-L-Lys-D-Ala-D-Ala)-di-trans,octa-cis-undecaprenyl diphosphate + L-glutamate + ADP + phosphate + H(+) [RHEA:57928]
  beta-D-GlcNAc-(1->4)-Mur2Ac(oyl-L-Ala-gamma-D-O-P-Glu-L-Lys-D-Ala-D-Ala)-di-trans,octa-cis-undecaprenyl diphosphate + NH4(+) = beta-D-GlcNAc-(1->4)-Mur2Ac(oyl-L-Ala-D-isoglutaminyl-L-Lys-D-Ala-D-Ala)-di-trans,octa-cis-undecaprenyl diphosphate + phosphate + H(+) [RHEA:57932]
  beta-D-GlcNAc-(1->4)-Mur2Ac(oyl-L-Ala-gamma-D-Glu-L-Lys-D-Ala-D-Ala)-di-trans,octa-cis-undecaprenyl diphosphate + ATP = beta-D-GlcNAc-(1->4)-Mur2Ac(oyl-L-Ala-gamma-D-O-P-Glu-L-Lys-D-Ala-D-Ala)-di-trans,octa-cis-undecaprenyl diphosphate + ADP [RHEA:59488]
Other members. Genes: EII38_05620 (A0A3P1VDC6)
